Quinolate metabolism in Dictyostelium purpureum

Class: Secondary metabolite metabolism. Proteins placed by automatic annotation (unreviewed entries).

Member: aminocarboxymuconate-semialdehyde decarboxylase (EC 4.1.1.45). Genes: DICPUDRAFT_92803 (F0ZXE4)
  (2Z,4Z)-2-amino-3-carboxymuconate 6-semialdehyde + H(+) = 2-aminomuconate 6-semialdehyde + CO2 [RHEA:16557]
